Organism: Haloferax elongans ATCC BAA-1513. Proteins placed by automatic annotation (unreviewed entries).

Sub-pathway: CTP from cytidine
Step 1 of 3: uridine/cytidine kinase (EC 2.7.1.48). Genes: udk (C453_13626, M0HJ01)
  uridine + ATP = UMP + ADP + H(+) [RHEA:16825]
  cytidine + ATP = CMP + ADP + H(+) [RHEA:24674]

Pathway: CTP biosynthesis via salvage pathway (pyrimidine metabolism) in Haloferax elongans ATCC BAA-1513.
